MapMan bin: Solute transport > carrier-mediated transport > OPT family > iron chelator transporter (YSL)
Species: Punica granatum
Database: MapMan bin assignment (PLAZA 5.0)
Identifier: 24.2.10.1
Parent bin: Solute transport > carrier-mediated transport > OPT family

Genes assigned to this bin (8):
PGR004G1234, PGR142G2353, PGR044G0268, PGR083G2754, PGR004G0935, PGR142G0589, PGR142G0577, PGR031G3341
